Organism: Homo sapiens
Evidence: text mining, prediction, high-throughput screens or automatic expansion of pathway diagrams; not curated as such by hand

Text-mined or predicted regulation:
- Transcription factors without a cited paper, each regulates transcription of [this gene product]: FOXA1 [PAZAR, DoRothEA confidence D]

Intercellular roles and location: cell surface, ion channel, plasma membrane, transmembrane, transporter

Target: ASIC5
Identifier: Q9NY37
Protein name: Bile acid-sensitive ion channel